Purine salvage in Candidatus Puniceispirillum marinum IMCC1322

Genome GCF_000024465.1 (Alphaproteobacteria); 2 of 5 orthologous groups present.

- Apt, Adenine/guanine phosphoribosyltransferases (COG0503; EC 2.4.2.7): SAR116_RS07765 (WP_013046375.1, 160 aa), SAR116_RS08610 (WP_013046538.1, 172 aa)
- HptA, Hypoxanthine-guanine phosphoribosyltransferase (COG0634; EC 2.4.2.8): SAR116_RS07355 (WP_013046296.1, 180 aa)
Not found in this genome: DeoD (COG0813), XapA (COG0005), Hpt1 (COG2236)
